Organism: Oryza barthii
Source: PlantRegMap (part 3 of 6)
Method: promoter scan with the factor's binding motif, no further support

Genes with the motif in their promoter, continued:
OBART03G29860, OBART03G29870, OBART03G29900, OBART03G29920, OBART03G29940, OBART03G29970, OBART03G29980, OBART03G30040, OBART03G30060, OBART03G30080, OBART03G30170, OBART03G30210, OBART03G30220, OBART03G30290, OBART03G30310, OBART03G30320, OBART03G30350, OBART03G30380, OBART03G30410, OBART03G30430, OBART03G30460, OBART03G30490, OBART03G30500, OBART03G30510, OBART03G30540,
OBART03G30560, OBART03G30590, OBART03G30620, OBART03G30640, OBART03G30710, OBART03G30750, OBART03G30780, OBART03G30790, OBART03G30810, OBART03G30890, OBART03G30920, OBART03G30930, OBART03G30980, OBART03G30990, OBART03G31010, OBART03G31090, OBART03G31100, OBART03G31120, OBART03G31130, OBART03G31190, OBART03G31210, OBART03G31310, OBART03G31330, OBART03G31340, OBART03G31370,
OBART03G31380, OBART03G31400, OBART03G31560, OBART03G31570, OBART03G31600, OBART03G31640, OBART03G31650, OBART03G31700, OBART03G31790, OBART03G31810, OBART03G31840, OBART03G31920, OBART03G31970, OBART03G31980, OBART03G32020, OBART03G32050, OBART03G32080, OBART03G32100, OBART03G32120, OBART03G32140, OBART03G32220, OBART03G32290, OBART03G32310, OBART03G32320, OBART03G32330,
OBART03G32360, OBART03G32370, OBART03G32430, OBART03G32470, OBART03G32480, OBART03G32500, OBART03G32510, OBART03G32520, OBART03G32530, OBART03G32550, OBART03G32620, OBART03G32640, OBART03G32670, OBART03G32680, OBART03G32760, OBART03G32780, OBART03G32800, OBART03G32820, OBART03G32850, OBART03G32870, OBART03G32880, OBART03G32890, OBART03G32910, OBART03G32930, OBART03G33060,
OBART03G33080, OBART03G33140, OBART03G33170, OBART03G33220, OBART03G33250, OBART03G33260, OBART03G33360, OBART03G33370, OBART03G33390, OBART03G33410, OBART03G33420, OBART03G33450, OBART03G33460, OBART03G33480, OBART03G33500, OBART03G33510, OBART03G33520, OBART03G33560, OBART03G33580, OBART03G33650, OBART03G33660, OBART03G33680, OBART03G33710, OBART03G33730, OBART03G33750,
OBART03G33760, OBART03G33770, OBART03G33790, OBART03G33800, OBART03G33810, OBART03G33840, OBART03G33850, OBART03G33860, OBART03G33870, OBART03G33880, OBART03G33920, OBART03G33950, OBART03G33980, OBART03G33990, OBART03G34000, OBART03G34010, OBART03G34030, OBART03G34050, OBART03G34120, OBART03G34180, OBART03G34190, OBART03G34200, OBART03G34210, OBART03G34230, OBART03G34240,
OBART03G34290, OBART03G34300, OBART03G34310, OBART03G34320, OBART03G34330, OBART03G34370, OBART03G34380, OBART03G34410, OBART03G34440, OBART03G34450, OBART03G34460, OBART03G34510, OBART03G34580, OBART03G34640, OBART03G34650, OBART03G34670, OBART03G34700, OBART03G34720, OBART03G34730, OBART03G34810, OBART03G34840, OBART03G34850, OBART03G34870, OBART03G34880, OBART03G34900,
OBART03G34910, OBART03G34960, OBART03G34990, OBART03G35010, OBART03G35020, OBART03G35030, OBART03G35040, OBART03G35050, OBART03G35130, OBART03G35260, OBART03G35270, OBART03G35280, OBART03G35290, OBART03G35400, OBART03G35410, OBART03G35440, OBART03G35480, OBART03G35490, OBART03G35500, OBART03G35520, OBART03G35540, OBART03G35560, OBART03G35700, OBART03G35720, OBART03G35750,
OBART03G35780, OBART03G35790, OBART03G35800, OBART03G35810, OBART03G35850, OBART03G35880, OBART03G35890, OBART03G35900, OBART03G35950, OBART03G35990, OBART03G36000, OBART03G36070, OBART03G36080, OBART03G36090, OBART03G36110, OBART03G36130, OBART03G36150, OBART03G36160, OBART03G36230, OBART03G36260, OBART03G36270, OBART03G36330, OBART03G36370, OBART03G36380, OBART03G36390,
OBART03G36430, OBART03G36440, OBART03G36450, OBART03G36460, OBART03G36470, OBART03G36490, OBART03G36500, OBART03G36530, OBART03G36560, OBART03G36570, OBART03G36650, OBART03G36680, OBART03G36690, OBART03G36700, OBART03G36770, OBART03G36790, OBART03G36830, OBART03G36880, OBART03G36890, OBART03G36910, OBART03G36950, OBART03G36970, OBART03G36990, OBART03G37000, OBART03G37030,
OBART03G37060, OBART03G37070, OBART03G37100, OBART03G37120, OBART03G37130, OBART03G37180, OBART03G37190, OBART03G37210, OBART03G37240, OBART03G37250, OBART03G37270, OBART03G37340, OBART03G37370, OBART03G37450, OBART03G37480, OBART03G37490, OBART03G37560, OBART03G37580, OBART03G37590, OBART03G37640, OBART03G37660, OBART03G37670, OBART03G37680, OBART03G37690, OBART03G37710,
OBART03G37730, OBART03G37740, OBART03G37760, OBART03G37770, OBART03G37780, OBART03G37800, OBART03G37830, OBART03G37850, OBART03G37870, OBART03G37880, OBART03G37900, OBART03G37910, OBART03G37930, OBART03G37940, OBART03G38000, OBART03G38030, OBART03G38040, OBART03G38100, OBART03G38130, OBART03G38150, OBART03G38200, OBART03G38230, OBART03G38240, OBART03G38300, OBART03G38320,
OBART03G38340, OBART03G38350, OBART03G38360, OBART03G38370, OBART03G38380, OBART03G38450, OBART03G38460, OBART03G38470, OBART03G38490, OBART03G38500, OBART03G38510, OBART03G38520, OBART03G38530, OBART03G38550, OBART03G38600, OBART03G38630, OBART03G38680, OBART03G38760, OBART03G38820, OBART03G38840, OBART03G38850, OBART03G38870, OBART03G38880, OBART03G38890, OBART03G38910,
OBART03G38930, OBART03G38940, OBART03G39000, OBART03G39020, OBART03G39040, OBART03G39070, OBART03G39090, OBART03G39100, OBART03G39110, OBART03G39120, OBART03G39180, OBART03G39200, OBART03G39210, OBART03G39230, OBART03G39270, OBART03G39290, OBART03G39300, OBART03G39310, OBART03G39320, OBART03G39330, OBART03G39340, OBART03G39370, OBART03G39390, OBART03G39460, OBART03G39470,
OBART03G39500, OBART03G39550, OBART03G39590, OBART03G39600, OBART03G39630, OBART03G39640, OBART03G39670, OBART03G39680, OBART03G39690, OBART03G39710, OBART03G39720, OBART03G39730, OBART03G39740, OBART03G39830, OBART03G39840, OBART03G39880, OBART03G39900, OBART03G39930, OBART03G39940, OBART03G39960, OBART03G40000, OBART03G40050, OBART03G40060, OBART03G40090, OBART03G40110,
OBART03G40130, OBART03G40140, OBART03G40180, OBART03G40190, OBART03G40200, OBART03G40220, OBART03G40230, OBART03G40240, OBART03G40270, OBART03G40340, OBART03G40360, OBART03G40370, OBART03G40400, OBART03G40420, OBART03G40430, OBART03G40480, OBART03G40500, OBART03G40540, OBART03G40570, OBART03G40600, OBART03G40620, OBART03G40640, OBART03G40670, OBART03G40680, OBART03G40690,
OBART03G40700, OBART03G40720, OBART03G40740, OBART03G40750, OBART03G40780, OBART03G40840, OBART03G40900, OBART03G40930, OBART03G40950, OBART03G40980, OBART03G41020, OBART03G41050, OBART03G41070, OBART03G41100, OBART03G41110, OBART03G41120, OBART03G41130, OBART03G41140, OBART03G41150, OBART03G41190, OBART03G41200, OBART03G41210, OBART03G41230, OBART03G41250, OBART03G41260,
OBART03G41280, OBART03G41330, OBART03G41350, OBART03G41370, OBART03G41380, OBART03G41390, OBART03G41400, OBART03G41410, OBART03G41420, OBART03G41450, OBART03G41520, OBART03G41550, OBART03G41560, OBART03G41570, OBART03G41610, OBART03G41620, OBART03G41660, OBART03G41670, OBART03G41680, OBART03G41700, OBART03G41710, OBART03G41720, OBART03G41730, OBART03G41740, OBART03G41760,
OBART03G41780, OBART03G41810, OBART03G41890, OBART04G00060, OBART04G00080, OBART04G00130, OBART04G00140, OBART04G00150, OBART04G00160, OBART04G00170, OBART04G00180, OBART04G00200, OBART04G00230, OBART04G00290, OBART04G00300, OBART04G00310, OBART04G00380, OBART04G00420, OBART04G00470, OBART04G00490, OBART04G00520, OBART04G00540, OBART04G00550, OBART04G00600, OBART04G00730,
OBART04G00760, OBART04G00790, OBART04G00810, OBART04G00830, OBART04G00850, OBART04G00860, OBART04G00870, OBART04G00900, OBART04G00910, OBART04G00950, OBART04G00960, OBART04G00980, OBART04G00990, OBART04G01000, OBART04G01090, OBART04G01190, OBART04G01290, OBART04G01340, OBART04G01360, OBART04G01370, OBART04G01380, OBART04G01390, OBART04G01400, OBART04G01550, OBART04G01740,
OBART04G01810, OBART04G01870, OBART04G01950, OBART04G02090, OBART04G02100, OBART04G02180, OBART04G02200, OBART04G02210, OBART04G02230, OBART04G02280, OBART04G02340, OBART04G02350, OBART04G02400, OBART04G02410, OBART04G02560, OBART04G02570, OBART04G02600, OBART04G02610, OBART04G02670, OBART04G02680, OBART04G02700, OBART04G02710, OBART04G02730, OBART04G02780, OBART04G02790,
OBART04G02920, OBART04G02970, OBART04G02980, OBART04G02990, OBART04G03000, OBART04G03010, OBART04G03080, OBART04G03090, OBART04G03130, OBART04G03160, OBART04G03210, OBART04G03220, OBART04G03240, OBART04G03270, OBART04G03330, OBART04G03340, OBART04G03350, OBART04G03410, OBART04G03560, OBART04G03610, OBART04G03660, OBART04G03720, OBART04G03790, OBART04G03850, OBART04G03890,
OBART04G03960, OBART04G03980, OBART04G04030, OBART04G04060, OBART04G04090, OBART04G04170, OBART04G04240, OBART04G04250, OBART04G04260, OBART04G04360, OBART04G04460, OBART04G04590, OBART04G04620, OBART04G04650, OBART04G04660, OBART04G04750, OBART04G04760, OBART04G04770, OBART04G04820, OBART04G04890, OBART04G04930, OBART04G04990, OBART04G05010, OBART04G05020, OBART04G05030,
OBART04G05040, OBART04G05060, OBART04G05170, OBART04G05190, OBART04G05210, OBART04G05270, OBART04G05280, OBART04G05310, OBART04G05320, OBART04G05380, OBART04G05410, OBART04G05470, OBART04G05480, OBART04G05490, OBART04G05600, OBART04G05700, OBART04G05730, OBART04G05740, OBART04G05750, OBART04G05760, OBART04G05780, OBART04G05790, OBART04G05820, OBART04G05890, OBART04G05930,
OBART04G05940, OBART04G05960, OBART04G05970, OBART04G06010, OBART04G06030, OBART04G06040, OBART04G06050, OBART04G06060, OBART04G06090, OBART04G06100, OBART04G06120, OBART04G06160, OBART04G06210, OBART04G06220, OBART04G06240, OBART04G06260, OBART04G06290, OBART04G06300, OBART04G06320, OBART04G06330, OBART04G06430, OBART04G06440, OBART04G06530, OBART04G06560, OBART04G06590,
OBART04G06620, OBART04G06680, OBART04G06690, OBART04G06750, OBART04G06790, OBART04G06810, OBART04G06820, OBART04G06830, OBART04G06860, OBART04G06870, OBART04G06900, OBART04G06920, OBART04G06930, OBART04G07010, OBART04G07030, OBART04G07070, OBART04G07100, OBART04G07110, OBART04G07170, OBART04G07190, OBART04G07200, OBART04G07230, OBART04G07250, OBART04G07290, OBART04G07300,
OBART04G07380, OBART04G07390, OBART04G07400, OBART04G07410, OBART04G07420, OBART04G07460, OBART04G07540, OBART04G07560, OBART04G07570, OBART04G07590, OBART04G07650, OBART04G07700, OBART04G07760, OBART04G07780, OBART04G07860, OBART04G07880, OBART04G07890, OBART04G08190, OBART04G08200, OBART04G08210, OBART04G08250, OBART04G08270, OBART04G08280, OBART04G08310, OBART04G08330,
OBART04G08350, OBART04G08360, OBART04G08420, OBART04G08430, OBART04G08450, OBART04G08470, OBART04G08480, OBART04G08490, OBART04G08510, OBART04G08520, OBART04G08530, OBART04G08550, OBART04G08560, OBART04G08570, OBART04G08580, OBART04G08610, OBART04G08640, OBART04G08650, OBART04G08690, OBART04G08720, OBART04G08730, OBART04G08770, OBART04G08940, OBART04G08950, OBART04G09040,
OBART04G09070, OBART04G09080, OBART04G09110, OBART04G09120, OBART04G09200, OBART04G09240, OBART04G09260, OBART04G09330, OBART04G09370, OBART04G09380, OBART04G09400, OBART04G09420, OBART04G09500, OBART04G09560, OBART04G09600, OBART04G09630, OBART04G09670, OBART04G09680, OBART04G09720, OBART04G09730, OBART04G09760, OBART04G09790, OBART04G09850, OBART04G09900, OBART04G09940,
OBART04G09980, OBART04G10030, OBART04G10060, OBART04G10100, OBART04G10120, OBART04G10150, OBART04G10160, OBART04G10170, OBART04G10180, OBART04G10210, OBART04G10240, OBART04G10260, OBART04G10270, OBART04G10300, OBART04G10360, OBART04G10380, OBART04G10420, OBART04G10480, OBART04G10520, OBART04G10530, OBART04G10550, OBART04G10620, OBART04G10630, OBART04G10660, OBART04G10710,
OBART04G10760, OBART04G10780, OBART04G10810, OBART04G10820, OBART04G10840, OBART04G10850, OBART04G10870, OBART04G10920, OBART04G10950, OBART04G10960, OBART04G10970, OBART04G10980, OBART04G11060, OBART04G11090, OBART04G11170, OBART04G11210, OBART04G11300, OBART04G11330, OBART04G11380, OBART04G11400, OBART04G11420, OBART04G11460, OBART04G11490, OBART04G11500, OBART04G11510,
OBART04G11550, OBART04G11580, OBART04G11650, OBART04G11690, OBART04G11700, OBART04G11750, OBART04G11780, OBART04G11790, OBART04G11800, OBART04G11810, OBART04G11900, OBART04G11910, OBART04G11930, OBART04G11990, OBART04G12010, OBART04G12050, OBART04G12070, OBART04G12090, OBART04G12120, OBART04G12140, OBART04G12150, OBART04G12160, OBART04G12220, OBART04G12230, OBART04G12240,
OBART04G12250, OBART04G12260, OBART04G12270, OBART04G12340, OBART04G12360, OBART04G12390, OBART04G12400, OBART04G12450, OBART04G12490, OBART04G12500, OBART04G12620, OBART04G12630, OBART04G12710, OBART04G12770, OBART04G12800, OBART04G12810, OBART04G12820, OBART04G12900, OBART04G12930, OBART04G12950, OBART04G12990, OBART04G13010, OBART04G13020, OBART04G13070, OBART04G13090,
OBART04G13100, OBART04G13110, OBART04G13140, OBART04G13200, OBART04G13210, OBART04G13220, OBART04G13230, OBART04G13280, OBART04G13330, OBART04G13340, OBART04G13360, OBART04G13380, OBART04G13390, OBART04G13400, OBART04G13420, OBART04G13470, OBART04G13480, OBART04G13540, OBART04G13550, OBART04G13560, OBART04G13570, OBART04G13580, OBART04G13610, OBART04G13620, OBART04G13630,
OBART04G13640, OBART04G13650, OBART04G13680, OBART04G13710, OBART04G13720, OBART04G13740, OBART04G13760, OBART04G13810, OBART04G13830, OBART04G13840, OBART04G13860, OBART04G13930, OBART04G13960, OBART04G13980, OBART04G14000, OBART04G14010, OBART04G14050, OBART04G14070, OBART04G14080, OBART04G14110, OBART04G14140, OBART04G14180, OBART04G14200, OBART04G14210, OBART04G14230,
OBART04G14320, OBART04G14330, OBART04G14350, OBART04G14380, OBART04G14400, OBART04G14440, OBART04G14480, OBART04G14490, OBART04G14520, OBART04G14530, OBART04G14570, OBART04G14580, OBART04G14590, OBART04G14600, OBART04G14620, OBART04G14760, OBART04G14800, OBART04G14810, OBART04G14820, OBART04G14860, OBART04G14870, OBART04G14890, OBART04G14900, OBART04G14950, OBART04G15060,
OBART04G15120, OBART04G15130, OBART04G15150, OBART04G15160, OBART04G15170, OBART04G15190, OBART04G15200, OBART04G15260, OBART04G15280, OBART04G15290, OBART04G15340, OBART04G15390, OBART04G15420, OBART04G15430, OBART04G15460, OBART04G15470, OBART04G15480, OBART04G15570, OBART04G15630, OBART04G15640, OBART04G15660, OBART04G15680, OBART04G15690, OBART04G15730, OBART04G15790,
OBART04G15820, OBART04G15830, OBART04G15840, OBART04G15860, OBART04G15990, OBART04G16000, OBART04G16010, OBART04G16020, OBART04G16060, OBART04G16090, OBART04G16100, OBART04G16120, OBART04G16140, OBART04G16170, OBART04G16180, OBART04G16190, OBART04G16200, OBART04G16210, OBART04G16220, OBART04G16270, OBART04G16280, OBART04G16340, OBART04G16350, OBART04G16360, OBART04G16410,
OBART04G16460, OBART04G16480, OBART04G16490, OBART04G16500, OBART04G16580, OBART04G16590, OBART04G16650, OBART04G16670, OBART04G16680, OBART04G16740, OBART04G16750, OBART04G16780, OBART04G16800, OBART04G16850, OBART04G16860, OBART04G16870, OBART04G16940, OBART04G16970, OBART04G16980, OBART04G16990, OBART04G17060, OBART04G17100, OBART04G17210, OBART04G17280, OBART04G17300,
OBART04G17310, OBART04G17350, OBART04G17410, OBART04G17430, OBART04G17440, OBART04G17450, OBART04G17500, OBART04G17520, OBART04G17560, OBART04G17600, OBART04G17620, OBART04G17640, OBART04G17750, OBART04G17770, OBART04G17780, OBART04G17790, OBART04G17800, OBART04G17830, OBART04G17840, OBART04G17910, OBART04G17920, OBART04G17950, OBART04G17960, OBART04G17970, OBART04G18010,
OBART04G18030, OBART04G18060, OBART04G18080, OBART04G18100, OBART04G18110, OBART04G18200, OBART04G18230, OBART04G18250, OBART04G18270, OBART04G18300, OBART04G18340, OBART04G18350, OBART04G18390, OBART04G18410, OBART04G18430, OBART04G18440, OBART04G18460, OBART04G18490, OBART04G18520, OBART04G18550, OBART04G18560, OBART04G18570, OBART04G18590, OBART04G18610, OBART04G18630,
OBART04G18680, OBART04G18690, OBART04G18720, OBART04G18780, OBART04G18790, OBART04G18820, OBART04G18830, OBART04G18840, OBART04G18850, OBART04G18870, OBART04G18930, OBART04G18940, OBART04G18960, OBART04G18970, OBART04G18980, OBART04G19040, OBART04G19130, OBART04G19150, OBART04G19190, OBART04G19200, OBART04G19250, OBART04G19270, OBART04G19280, OBART04G19310, OBART04G19320,
OBART04G19390, OBART04G19420, OBART04G19430, OBART04G19450, OBART04G19470, OBART04G19480, OBART04G19490, OBART04G19500, OBART04G19520, OBART04G19530, OBART04G19590, OBART04G19630, OBART04G19650, OBART04G19740, OBART04G19750, OBART04G19760, OBART04G19810, OBART04G19940, OBART04G19960, OBART04G19970, OBART04G20010, OBART04G20070, OBART04G20080, OBART04G20090, OBART04G20100,
OBART04G20140, OBART04G20180, OBART04G20210, OBART04G20220, OBART04G20230, OBART04G20260, OBART04G20290, OBART04G20480, OBART04G20490, OBART04G20530, OBART04G20540, OBART04G20550, OBART04G20560, OBART04G20580, OBART04G20590, OBART04G20610, OBART04G20620, OBART04G20650, OBART04G20660, OBART04G20670, OBART04G20720, OBART04G20740, OBART04G20770, OBART04G20780, OBART04G20790,
OBART04G20800, OBART04G20840, OBART04G20860, OBART04G20880, OBART04G20890, OBART04G20960, OBART04G20970, OBART04G21040, OBART04G21070, OBART04G21120, OBART04G21150, OBART04G21160, OBART04G21180, OBART04G21200, OBART04G21260, OBART04G21290, OBART04G21390, OBART04G21450, OBART04G21500, OBART04G21620, OBART04G21640, OBART04G21700, OBART04G21730, OBART04G21740, OBART04G21750,
OBART04G21780, OBART04G21790, OBART04G21800, OBART04G21840, OBART04G21850, OBART04G21960, OBART04G21980, OBART04G22000, OBART04G22090, OBART04G22210, OBART04G22370, OBART04G22380, OBART04G22390, OBART04G22430, OBART04G22450, OBART04G22520, OBART04G22560, OBART04G22570, OBART04G22580, OBART04G22630, OBART04G22670, OBART04G22690, OBART04G22730, OBART04G22820, OBART04G22860,
OBART04G22870, OBART04G22940, OBART04G23060, OBART04G23090, OBART04G23150, OBART04G23180, OBART04G23190, OBART04G23200, OBART04G23220, OBART04G23270, OBART04G23300, OBART04G23330, OBART04G23410, OBART04G23440, OBART04G23490, OBART04G23550, OBART04G23580, OBART04G23590, OBART04G23640, OBART04G23650, OBART04G23660, OBART04G23680, OBART04G23700, OBART04G23740, OBART04G23770,
OBART04G23780, OBART04G23790, OBART04G23860, OBART04G23870, OBART04G24020, OBART04G24140, OBART04G24190, OBART04G24200, OBART04G24300, OBART04G24310, OBART04G24340, OBART04G24350, OBART04G24360, OBART04G24370, OBART04G24410, OBART04G24440, OBART04G24460, OBART04G24520, OBART04G24630, OBART04G24670, OBART04G24680, OBART04G24690, OBART04G24700, OBART04G24770, OBART04G24790,
OBART04G24830, OBART04G24890, OBART04G24900, OBART04G24960, OBART04G25030, OBART04G25040, OBART04G25090, OBART04G25100, OBART04G25110, OBART04G25260, OBART04G25290, OBART04G25310, OBART04G25360, OBART04G25370, OBART04G25460, OBART04G25470, OBART04G25480, OBART04G25490, OBART04G25500, OBART04G25540, OBART04G25550, OBART04G25570, OBART04G25620, OBART04G25720, OBART04G25730,
OBART04G25750, OBART04G25790, OBART04G25800, OBART04G25820, OBART04G25840, OBART04G25870, OBART04G25880, OBART04G25890, OBART04G25920, OBART04G25940, OBART04G25990, OBART04G26030, OBART04G26150, OBART04G26230, OBART04G26240, OBART04G26310, OBART04G26320, OBART04G26340, OBART04G26350, OBART04G26450, OBART04G26460, OBART04G26480, OBART04G26490, OBART04G26510, OBART04G26540,
OBART04G26580, OBART04G26610, OBART04G26650, OBART04G26680, OBART04G26800, OBART04G26850, OBART04G26910, OBART04G26920, OBART04G26940, OBART04G27000, OBART04G27030, OBART04G27040, OBART04G27050, OBART04G27090, OBART04G27110, OBART04G27140, OBART04G27170, OBART04G27210, OBART04G27220, OBART04G27250, OBART04G27260, OBART04G27280, OBART04G27290, OBART04G27320, OBART04G27370,
OBART04G27450, OBART04G27460, OBART04G27490, OBART04G27520, OBART04G27530, OBART04G27570, OBART04G27630, OBART04G27650, OBART04G27680, OBART04G27690, OBART04G27750, OBART04G27760, OBART04G27780, OBART04G27840, OBART04G27850, OBART04G27860, OBART04G27870, OBART04G27880, OBART04G27930, OBART04G27940, OBART04G28020, OBART04G28030, OBART04G28040, OBART04G28050, OBART04G28100,
OBART04G28120, OBART04G28130, OBART04G28170, OBART04G28180, OBART04G28200, OBART04G28230, OBART04G28240, OBART04G28250, OBART04G28260, OBART04G28270, OBART04G28340, OBART04G28370, OBART04G28380, OBART04G28390, OBART04G28410, OBART04G28420, OBART04G28430, OBART04G28450, OBART04G28460, OBART04G28470, OBART04G28490, OBART04G28510, OBART04G28540, OBART04G28550, OBART04G28560,
OBART04G28570, OBART04G28650, OBART04G28760, OBART04G28790, OBART04G28810, OBART04G28850, OBART04G28900, OBART04G28920, OBART04G28950, OBART04G28960, OBART04G28980, OBART04G28990, OBART04G29040, OBART04G29050, OBART04G29060, OBART04G29080, OBART04G29110, OBART04G29120, OBART04G29140, OBART04G29260, OBART04G29280, OBART04G29310, OBART04G29320, OBART04G29330, OBART04G29340,
OBART04G29360, OBART04G29370, OBART04G29400, OBART04G29420, OBART04G29470, OBART04G29490, OBART04G29500, OBART04G29520, OBART04G29530, OBART04G29550, OBART04G29560, OBART04G29570, OBART04G29580, OBART04G29600, OBART04G29620, OBART04G29650, OBART04G29660, OBART04G29680, OBART04G29700, OBART04G29730, OBART04G29740, OBART04G29760, OBART04G29770, OBART04G29780, OBART04G29840,
OBART04G29880, OBART04G29890, OBART04G29910, OBART04G29930, OBART04G29950, OBART04G29960, OBART04G29970, OBART04G29990, OBART04G30020, OBART04G30040, OBART04G30060, OBART04G30070, OBART04G30080, OBART04G30100, OBART04G30110, OBART04G30120, OBART04G30190, OBART04G30200, OBART04G30220, OBART04G30230, OBART04G30240, OBART04G30250, OBART04G30280, OBART04G30290, OBART04G30300,
OBART04G30350, OBART04G30370, OBART04G30390, OBART04G30400, OBART04G30410, OBART04G30430, OBART04G30470, OBART04G30590, OBART04G30640, OBART04G30660, OBART04G30700, OBART04G30770, OBART04G30780, OBART04G30790, OBART04G30820, OBART04G30910, OBART05G00050, OBART05G00060, OBART05G00150, OBART05G00190, OBART05G00250, OBART05G00290, OBART05G00340, OBART05G00380, OBART05G00430,
OBART05G00490, OBART05G00520, OBART05G00570, OBART05G00600, OBART05G00610, OBART05G00650, OBART05G00670, OBART05G00680, OBART05G00690, OBART05G00700, OBART05G00710, OBART05G00720, OBART05G00780, OBART05G00820, OBART05G00840, OBART05G00870, OBART05G00890, OBART05G00900, OBART05G00940, OBART05G00980, OBART05G00990, OBART05G01010, OBART05G01060, OBART05G01070, OBART05G01100,
OBART05G01110, OBART05G01150, OBART05G01180, OBART05G01190, OBART05G01230, OBART05G01250, OBART05G01290, OBART05G01300, OBART05G01330, OBART05G01350, OBART05G01410, OBART05G01440, OBART05G01450, OBART05G01490, OBART05G01510, OBART05G01550, OBART05G01560, OBART05G01570, OBART05G01620, OBART05G01630, OBART05G01640, OBART05G01670, OBART05G01690, OBART05G01780, OBART05G01790,
OBART05G01830, OBART05G01850, OBART05G01880, OBART05G01890, OBART05G01950, OBART05G01960, OBART05G01990, OBART05G02000, OBART05G02020, OBART05G02040, OBART05G02070, OBART05G02090, OBART05G02130, OBART05G02170, OBART05G02210, OBART05G02220, OBART05G02230, OBART05G02270, OBART05G02280, OBART05G02320, OBART05G02330, OBART05G02380, OBART05G02440, OBART05G02500, OBART05G02520,
OBART05G02590, OBART05G02660, OBART05G02670, OBART05G02700, OBART05G02710, OBART05G02720, OBART05G02790, OBART05G02800, OBART05G02810, OBART05G02820, OBART05G02830, OBART05G02890, OBART05G02920, OBART05G02930, OBART05G02960, OBART05G02970, OBART05G02980, OBART05G02990, OBART05G03000, OBART05G03020, OBART05G03050, OBART05G03100, OBART05G03120, OBART05G03130, OBART05G03150,
OBART05G03170, OBART05G03180, OBART05G03190, OBART05G03210, OBART05G03220, OBART05G03240, OBART05G03290, OBART05G03400, OBART05G03440, OBART05G03450, OBART05G03530, OBART05G03540, OBART05G03570, OBART05G03580, OBART05G03630, OBART05G03650, OBART05G03670, OBART05G03700, OBART05G03710, OBART05G03730, OBART05G03740, OBART05G03790, OBART05G03800, OBART05G03810, OBART05G03920,
OBART05G03940, OBART05G03950, OBART05G03970, OBART05G03990, OBART05G04000, OBART05G04040, OBART05G04050, OBART05G04060, OBART05G04070, OBART05G04090, OBART05G04100, OBART05G04130, OBART05G04180, OBART05G04200, OBART05G04360, OBART05G04370, OBART05G04390, OBART05G04420, OBART05G04500, OBART05G04520, OBART05G04560, OBART05G04570, OBART05G04580, OBART05G04640, OBART05G04680,
OBART05G04700, OBART05G04730, OBART05G04780, OBART05G04790, OBART05G04840, OBART05G04900, OBART05G04910, OBART05G04960, OBART05G04970, OBART05G05010, OBART05G05030, OBART05G05040, OBART05G05050, OBART05G05060, OBART05G05070, OBART05G05090, OBART05G05100, OBART05G05110, OBART05G05130, OBART05G05150, OBART05G05170, OBART05G05180, OBART05G05200, OBART05G05290, OBART05G05300,
OBART05G05340, OBART05G05350, OBART05G05360, OBART05G05380, OBART05G05400, OBART05G05410, OBART05G05420, OBART05G05450, OBART05G05480, OBART05G05490, OBART05G05500, OBART05G05540, OBART05G05610, OBART05G05620, OBART05G05630, OBART05G05690, OBART05G05740, OBART05G05750, OBART05G05770, OBART05G05810, OBART05G05820, OBART05G05840, OBART05G05900, OBART05G05910, OBART05G05950,
OBART05G06010, OBART05G06020, OBART05G06040, OBART05G06060, OBART05G06120, OBART05G06130, OBART05G06250, OBART05G06260, OBART05G06330, OBART05G06360, OBART05G06370, OBART05G06390, OBART05G06400, OBART05G06410, OBART05G06420, OBART05G06480, OBART05G06500, OBART05G06510, OBART05G06560, OBART05G06590, OBART05G06630, OBART05G06660, OBART05G06670, OBART05G06690, OBART05G06730,
OBART05G06780, OBART05G06790, OBART05G06800, OBART05G06810, OBART05G06840, OBART05G06940, OBART05G06960, OBART05G06980, OBART05G07010, OBART05G07020, OBART05G07030, OBART05G07040, OBART05G07080, OBART05G07180, OBART05G07200, OBART05G07220, OBART05G07240, OBART05G07250, OBART05G07290, OBART05G07300, OBART05G07390, OBART05G07410, OBART05G07420, OBART05G07450, OBART05G07470,
OBART05G07540, OBART05G07630, OBART05G07660, OBART05G07710, OBART05G07780, OBART05G07830, OBART05G07840, OBART05G07850, OBART05G07890, OBART05G07900, OBART05G07910, OBART05G07920, OBART05G07930, OBART05G07940, OBART05G07950, OBART05G07960, OBART05G07990, OBART05G08030, OBART05G08070, OBART05G08090, OBART05G08110, OBART05G08120, OBART05G08180, OBART05G08200, OBART05G08220,
OBART05G08240, OBART05G08290, OBART05G08320, OBART05G08330, OBART05G08380, OBART05G08420, OBART05G08440, OBART05G08470, OBART05G08520, OBART05G08530, OBART05G08590, OBART05G08600, OBART05G08630, OBART05G08640, OBART05G08660, OBART05G08680, OBART05G08690, OBART05G08720, OBART05G08730, OBART05G08930, OBART05G08990, OBART05G09010, OBART05G09070, OBART05G09170, OBART05G09180,
OBART05G09210, OBART05G09380, OBART05G09390, OBART05G09430, OBART05G09450, OBART05G09480, OBART05G09490, OBART05G09560, OBART05G09580, OBART05G09640, OBART05G09700, OBART05G09710, OBART05G09740, OBART05G09860, OBART05G09880, OBART05G09910, OBART05G09950, OBART05G09970, OBART05G09990, OBART05G10000, OBART05G10010, OBART05G10020, OBART05G10060, OBART05G10070, OBART05G10110,
OBART05G10160, OBART05G10220, OBART05G10280, OBART05G10330, OBART05G10360, OBART05G10370, OBART05G10420, OBART05G10440, OBART05G10500, OBART05G10510, OBART05G10530, OBART05G10540, OBART05G10550, OBART05G10640, OBART05G10660, OBART05G10690, OBART05G10720, OBART05G10740, OBART05G10800, OBART05G10820, OBART05G10880, OBART05G10900, OBART05G10920, OBART05G10940, OBART05G10950,
OBART05G10970, OBART05G10980, OBART05G10990, OBART05G11010, OBART05G11040, OBART05G11130, OBART05G11150, OBART05G11180, OBART05G11210, OBART05G11230, OBART05G11240, OBART05G11260, OBART05G11280, OBART05G11380, OBART05G11410, OBART05G11420, OBART05G11430, OBART05G11490, OBART05G11540, OBART05G11550, OBART05G11580, OBART05G11670, OBART05G11680, OBART05G11770, OBART05G11800,
OBART05G11830, OBART05G11840, OBART05G11850, OBART05G11920, OBART05G11930, OBART05G11950, OBART05G11960, OBART05G11970, OBART05G12010, OBART05G12070, OBART05G12160, OBART05G12210, OBART05G12280, OBART05G12290, OBART05G12360, OBART05G12390, OBART05G12420, OBART05G12480, OBART05G12520, OBART05G12550, OBART05G12600, OBART05G12620, OBART05G12640, OBART05G12680, OBART05G12690,
OBART05G12760, OBART05G12780, OBART05G12840, OBART05G12860, OBART05G12890, OBART05G12900, OBART05G12910, OBART05G12920, OBART05G12930, OBART05G12940, OBART05G12950, OBART05G12970, OBART05G13000, OBART05G13030, OBART05G13060, OBART05G13070, OBART05G13080, OBART05G13090, OBART05G13110, OBART05G13120, OBART05G13160, OBART05G13170, OBART05G13190, OBART05G13200, OBART05G13270,
OBART05G13290, OBART05G13300, OBART05G13310, OBART05G13320, OBART05G13340, OBART05G13390, OBART05G13410, OBART05G13440, OBART05G13450, OBART05G13490, OBART05G13550, OBART05G13560, OBART05G13630, OBART05G13640, OBART05G13650, OBART05G13680, OBART05G13700, OBART05G13730, OBART05G13740, OBART05G13750, OBART05G13780, OBART05G13790, OBART05G13800, OBART05G13810, OBART05G13820,
OBART05G13830, OBART05G13850, OBART05G13950, OBART05G14010, OBART05G14020, OBART05G14040, OBART05G14050, OBART05G14070, OBART05G14080, OBART05G14100, OBART05G14110, OBART05G14120, OBART05G14130, OBART05G14200, OBART05G14210, OBART05G14250, OBART05G14280, OBART05G14310, OBART05G14370, OBART05G14380, OBART05G14460, OBART05G14470, OBART05G14500, OBART05G14520, OBART05G14530,
OBART05G14560, OBART05G14570, OBART05G14610, OBART05G14630, OBART05G14700, OBART05G14710, OBART05G14850, OBART05G14880, OBART05G14900, OBART05G14920, OBART05G14930, OBART05G14960, OBART05G14980, OBART05G15020, OBART05G15030, OBART05G15050, OBART05G15070, OBART05G15080, OBART05G15110, OBART05G15140, OBART05G15150, OBART05G15270, OBART05G15290, OBART05G15310, OBART05G15350,
OBART05G15390, OBART05G15470, OBART05G15540, OBART05G15550, OBART05G15560, OBART05G15630, OBART05G15660, OBART05G15670, OBART05G15700, OBART05G15780, OBART05G15790, OBART05G15800, OBART05G15860, OBART05G15870, OBART05G15880, OBART05G15920, OBART05G15930, OBART05G15970, OBART05G16020, OBART05G16030, OBART05G16050, OBART05G16060, OBART05G16090, OBART05G16100, OBART05G16130,
OBART05G16140, OBART05G16180, OBART05G16240, OBART05G16300, OBART05G16320, OBART05G16340, OBART05G16380, OBART05G16390, OBART05G16400, OBART05G16420, OBART05G16470, OBART05G16490, OBART05G16520, OBART05G16570, OBART05G16630, OBART05G16640, OBART05G16680, OBART05G16710, OBART05G16760, OBART05G16770, OBART05G16780, OBART05G16790, OBART05G16810, OBART05G16900, OBART05G16910,
OBART05G16920, OBART05G16940, OBART05G16960, OBART05G16980, OBART05G17000, OBART05G17010, OBART05G17060, OBART05G17070, OBART05G17090, OBART05G17110, OBART05G17130, OBART05G17310, OBART05G17330, OBART05G17340, OBART05G17370, OBART05G17380, OBART05G17400, OBART05G17410, OBART05G17420, OBART05G17440, OBART05G17450, OBART05G17460, OBART05G17470, OBART05G17490, OBART05G17550

Regulon: OBART03G05550 targets
